Organism: Drosophila ananassae. Proteins placed by automatic annotation (unreviewed entries).

Member: cytochrome-c oxidase (EC 7.1.1.9). Genes: B3LEW3, COI (C4NZX4)
  4 Fe(II)-[cytochrome c] + O2 + 8 H(+)(in) = 4 Fe(III)-[cytochrome c] + 2 H2O + 4 H(+)(out) [RHEA:11436]
Other members. Genes: Dana\GF10704 (GF10704, B3M6H7), Dana\GF12012 (GF12012, B3MD25), Dana\GF12011 (GF12011, B3MD26), Dana\GF14440 (GF14440, B3ML47), Dana\GF23167 (GF23167, B3MTT2), Dana\GF19202 (GF19202, B3MZL4)

Pathway: oxidative phosphorylation (energy metabolism) in Drosophila ananassae.
